Target: Cdc7
Organism: Mus musculus (translated from human by orthology)
Evidence: text mining, prediction, high-throughput screens or automatic expansion of pathway diagrams; not curated as such by hand
Identifier: Q9Z0H0
Protein name: Cell division cycle 7-related protein kinase

Text-mined or predicted regulation:
1. Gli2 (Transcription activator GLI2) induces transcription of Cdc7 [TFactS, DoRothEA confidence D; PMID 14691458]
2. Tal1 (T-cell acute lymphocytic leukemia protein 1 homolog) regulates transcription of Cdc7 [PAZAR, DoRothEA confidence D; PMID 21795385]
3. Tp53 (Cellular tumor antigen p53) regulates transcription of Cdc7 [PAZAR, DoRothEA confidence D; PMID 21394211]
4. Transcription factors without a cited paper, each regulates transcription of Cdc7: Cebpa, Ctcf, Egr1, Ets1, Fos, Foxa1, Gata2, Mitf [PAZAR, DoRothEA confidence D]; Cebpb, Fosl2, Mafk, Nrf1 [ENCODE-proximal]; Myb [RegNetwork, TRED, DoRothEA confidence D]; Spi1 [JASPAR, PAZAR, DoRothEA confidence C]; Tfap2c [ENCODE-proximal, PAZAR, DoRothEA confidence D]; Zbtb33 [ReMap, DoRothEA confidence D]
5. Phosphorylation at Thr367 by Cdk4 [REACH; PMID 10846177]